One subsystem of EMBL GEMs Shewanella waksmanii ATCC BAA 643, a genome-scale metabolic model of Shewanella waksmanii ATCC BAA 643: 189 reactions and 6 genes.
The model file names no subsystems; reactions are grouped by the subsystem or pathway that their identifiers have in BiGG, VMH, KEGG or MetaCyc, so a group may be only a fragment of its pathway.

1. 23cAMP transport via diffusion (extracellular to periplasm)
   2',3'-Cyclic AMP [extracellular space] <-> 2',3'-Cyclic AMP [periplasm]
   Genes: WP_028773519.1

2. 23cCMP transport via diffusion (extracellular to periplasm)
   2',3'-Cyclic CMP [extracellular space] <-> 2',3'-Cyclic CMP [periplasm]
   Genes: WP_028773519.1

3. 23cGMP transport via diffusion (extracellular to periplasm)
   2',3'-Cyclic GMP [extracellular space] <-> 2',3'-Cyclic GMP [periplasm]
   Genes: WP_028773519.1

4. 23cUMP transport via diffusion (extracellular to periplasm)
   2',3'-Cyclic UMP [extracellular space] <-> 2',3'-Cyclic UMP [periplasm]
   Genes: WP_028773519.1

5. D Glycerate 2 phosphate transport via diffusion extracellular to periplasm
   D-Glycerate 2-phosphate [extracellular space] <-> D-Glycerate 2-phosphate [periplasm]
   Genes: WP_028771811.1 or WP_028773519.1

6. 3AMP transport via diffusion (extracellular to periplasm)
   3'-AMP [extracellular space] <-> 3'-AMP [periplasm]
   Genes: WP_028773519.1

7. 3CMP transport via diffusion (extracellular to periplasm)
   3'-cmp [extracellular space] <-> 3'-cmp [periplasm]
   Genes: WP_028773519.1

8. 3GMP transport via diffusion (extracellular to periplasm)
   3'-GMP [extracellular space] <-> 3'-GMP [periplasm]
   Genes: WP_028773519.1

9. 3 hydroxyphenylacetic acid transport via diffusion extracellular to periplasm
   3 Hydroxyphenylacetic acid [extracellular space] <-> 3 Hydroxyphenylacetic acid [periplasm]
   Genes: WP_028771811.1 or WP_028773519.1

10. LalaDgluMdap (tripeptide) transport via diffusion (extracellular to periplasm)
   L-alanine-D-glutamate-meso-2,6-diaminoheptanedioate [extracellular space] <-> L-alanine-D-glutamate-meso-2,6-diaminoheptanedioate [periplasm]
   Genes: WP_028773519.1

11. 3 Phospho D glycerate transport via diffusion extracellular to periplasm
   3-Phospho-D-glycerate [extracellular space] <-> 3-Phospho-D-glycerate [periplasm]
   Genes: WP_028771811.1 or WP_028773519.1

12. 3UMP transport via diffusion (extracellular to periplasm)
   3'-UMP [extracellular space] <-> 3'-UMP [periplasm]
   Genes: WP_028773519.1

13. 4-hydroxyphenylacetaldehyde transport via diffusion (extracellular to periplasm)
   4-Hydroxyphenylacetaldehyde [extracellular space] <-> 4-Hydroxyphenylacetaldehyde [periplasm]
   Genes: WP_028773519.1

14. LalaDgluMdapDala (pentapeptide) transport via diffusion (extracellular to periplasm)
   L-alanine-D-glutamate-meso-2,6-diaminoheptanedioate-D-alanine [extracellular space] <-> L-alanine-D-glutamate-meso-2,6-diaminoheptanedioate-D-alanine [periplasm]
   Genes: WP_028773519.1

15. 5-Methylthio-D-ribose transport via proton diffusion (extracellular to periplasm)
   5-Methylthio-D-ribose [extracellular space] <-> 5-Methylthio-D-ribose [periplasm]
   Genes: WP_028773519.1

16. 4-aminobutyrate transport via diffusion (extracellular to periplasm)
   4-Aminobutanoate [extracellular space] <-> 4-Aminobutanoate [periplasm]
   Genes: WP_028773519.1

17. Acetaldehyde transport via diffusion (extracellular to periplasm)
   Acetaldehyde [extracellular space] <-> Acetaldehyde [periplasm]
   Genes: WP_028773519.1

18. N-acetyl-D-galactosamine 1-phosphate transport via diffusion (extracellular to periplasm)
   N-Acetyl-D-galactosamine 1-phosphate [extracellular space] <-> N-Acetyl-D-galactosamine 1-phosphate [periplasm]
   Genes: WP_028773519.1

19. N-acetyl-D-glucosamine 1-phosphate transport via diffusion (extracellular to periplasm)
   N-Acetyl-D-glucosamine 1-phosphate [extracellular space] <-> N-Acetyl-D-glucosamine 1-phosphate [periplasm]
   Genes: WP_028773519.1

20. N-Acetyl-D-glucosamine transport via diffusion (extracellular to periplasm)
   N-Acetyl-D-glucosamine [extracellular space] <-> N-Acetyl-D-glucosamine [periplasm]
   Genes: WP_028773519.1

21. Cisaconitat transport via diffusion extracellular to periplasm
   Cis-Aconitate [extracellular space] <-> Cis-Aconitate [periplasm]
   Genes: WP_028771811.1 or WP_028773519.1

22. O-Acetyl-L-serine transport via diffusion (extracellular to periplasm)
   O-Acetyl-L-serine [extracellular space] <-> O-Acetyl-L-serine [periplasm]
   Genes: WP_028773519.1

23. Acetate transport via diffusion (extracellular to periplasm)
   Acetate [extracellular space] <-> Acetate [periplasm]
   Genes: WP_028772629.1 or WP_028773519.1 or WP_028774933.1

24. Adenine transport via diffusion (extracellular to periplasm)
   Adenine [extracellular space] <-> Adenine [periplasm]
   Genes: WP_028773519.1

25. Agmatine transport via diffusion (extracellular to periplasm)
   Agmatine [extracellular space] <-> Agmatine [periplasm]
   Genes: WP_028773519.1

26. D-alanyl-D-alanine (DalaDala) transport via diffusion (extracellular to periplasm)
   D-Alanyl-D-alanine [extracellular space] <-> D-Alanyl-D-alanine [periplasm]
   Genes: WP_028773519.1

27. L-alanine transport via diffusion (extracellular to periplasm)
   L-Alanine [extracellular space] <-> L-Alanine [periplasm]
   Genes: WP_028773519.1

28. AMP transport via diffusion (extracellular to periplasm)
   AMP [extracellular space] <-> AMP [periplasm]
   Genes: WP_028773519.1

29. GlcNAc-anhMurNAc transport via diffusion (extracellular to periplasm)
   N-Acetyl-D-glucosamine(anhydrous)N-Acetylmuramic acid [extracellular space] <-> N-Acetyl-D-glucosamine(anhydrous)N-Acetylmuramic acid [periplasm]
   Genes: WP_028773519.1

30. L-arabinose transport via diffusion (extracellular to periplasm)
   L-Arabinose [extracellular space] <-> L-Arabinose [periplasm]
   Genes: WP_028773519.1

31. L-arginine transport via diffusion (extracellular to periplasm)
   L-Arginine [extracellular space] <-> L-Arginine [periplasm]
   Genes: WP_028773519.1

32. L-asparagine transport via diffusion (extracellular to periplasm)
   L-Asparagine [extracellular space] <-> L-Asparagine [periplasm]
   Genes: WP_028773519.1

33. Arsenite transport via diffusion (extracellular to periplasm)
   Arsenite [extracellular space] <-> Arsenite [periplasm]
   Genes: WP_028773519.1

34. L-aspartate transport via diffusion (extracellular to periplasm)
   L-Aspartate [extracellular space] <-> L-Aspartate [periplasm]
   Genes: WP_028773519.1

35. Butyrate transport via diffusion (extracellular to periplasm)
   Butyrate (n-C4:0) [extracellular space] <-> Butyrate (n-C4:0) [periplasm]
   Genes: WP_028772629.1 or WP_028773519.1 or WP_028774933.1

36. Calcium (Ca+2) transport via diffusion (extracellular to periplasm), EC 3.6.3.8
   Calcium [extracellular space] <-> Calcium [periplasm]
   Genes: WP_028772629.1 or WP_028773519.1 or WP_028774933.1

37. Cadmium (Cd+2) transport via diffusion (extracellular to periplasm)
   Cadmium [extracellular space] <-> Cadmium [periplasm]
   Genes: WP_028772629.1 or WP_028773519.1 or WP_028774933.1

38. L-Cysteinylglycine transport via diffusion (extracellular to periplasm)
   Cys-Gly [extracellular space] <-> Cys-Gly [periplasm]
   Genes: WP_028773519.1

39. Choline transport via diffusion (extracellular to periplasm)
   Choline [extracellular space] <-> Choline [periplasm]
   Genes: WP_028773519.1

40. Chitobiose transport via diffusion (extracellular to periplasm)
   N,N'-diacetylchitobiose [extracellular space] <-> N,N'-diacetylchitobiose [periplasm]
   Genes: WP_028773519.1

41. Cellobiose transport transport via diffusion extracellular to periplasm
   Cellobiose [extracellular space] <-> Cellobiose [periplasm]
   Genes: WP_028771811.1 or WP_028773519.1

42. Cellobiose transport via permease
   Cellobiose [periplasm] -> Cellobiose [cytosol]

43. Chloride (Cl-1) transport via diffusion (extracellular to periplasm)
   Chloride [extracellular space] <-> Chloride [periplasm]
   Genes: WP_028772629.1 or WP_028773519.1 or WP_028774933.1

44. CMP transport via diffusion (extracellular to periplasm)
   CMP [extracellular space] <-> CMP [periplasm]
   Genes: WP_028773519.1

45. Chloramphenicol transport via diffusion (extracellular to periplasm)
   Chloramphenicol [extracellular space] <-> Chloramphenicol [periplasm]
   Genes: WP_028773519.1

46. CO2 transport via diffusion (extracellular to periplasm)
   CO2 [extracellular space] <-> CO2 [periplasm]
   Genes: WP_028772629.1 or WP_028773519.1 or WP_028774933.1

47. Cobalt (Co+2) transport via diffusion (extracellular to periplasm)
   Co2+ [extracellular space] <-> Co2+ [periplasm]
   Genes: WP_028772629.1 or WP_028773519.1 or WP_028774933.1

48. Copper (Cu+2) transport via diffusion (extracellular to periplasm)
   Cu2+ [extracellular space] <-> Cu2+ [periplasm]
   Genes: WP_028772629.1 or WP_028773519.1 or WP_028774933.1

49. Cyanide transport via diffusion (extracellular to periplasm)
   Hydrogen cyanide [extracellular space] <-> Hydrogen cyanide [periplasm]
   Genes: WP_028773519.1

50. L-cysteine transport via diffusion (extracellular to periplasm)
   L-Cysteine [extracellular space] <-> L-Cysteine [periplasm]
   Genes: WP_028773519.1

51. Cytidine transport via diffusion (extracellular to periplasm)
   Cytidine [extracellular space] <-> Cytidine [periplasm]
   Genes: WP_028773519.1

52. D-Alanine transport via diffusion (extracellular to periplasm)
   D-Alanine [extracellular space] <-> D-Alanine [periplasm]
   Genes: WP_028773519.1

53. DAMP transport via diffusion (extracellular to periplasm)
   DAMP [extracellular space] <-> DAMP [periplasm]
   Genes: WP_028773519.1

54. D-arabinose transport via diffusion (extracellular to periplasm)
   D Arabinose [extracellular space] <-> D Arabinose [periplasm]
   Genes: WP_028771811.1 or WP_028773519.1

55. Decanoate transport via diffusion (extracellular to periplasm)
   Decanoate (n-C10:0) [extracellular space] <-> Decanoate (n-C10:0) [periplasm]
   Genes: WP_028773519.1

56. DCMP transport via diffusion (extracellular to periplasm)
   DCMP [extracellular space] <-> DCMP [periplasm]
   Genes: WP_028773519.1

57. 2-dehydro-3-deoxy-D-gluconate transport via diffusion (extracellular to periplasm)
   2-Dehydro-3-deoxy-D-gluconate [extracellular space] <-> 2-Dehydro-3-deoxy-D-gluconate [periplasm]
   Genes: WP_028773519.1

58. DGMP transport via diffusion (extracellular to periplasm)
   DGMP [extracellular space] <-> DGMP [periplasm]
   Genes: WP_028773519.1

59. Deoxyguanosine transport via diffusion (extracellular to periplasm)
   Deoxyguanosine [extracellular space] <-> Deoxyguanosine [periplasm]
   Genes: WP_028773519.1

60. Dihydroxyacetone transport via diffusion (extracellular to periplasm)
   Dihydroxyacetone [extracellular space] <-> Dihydroxyacetone [periplasm]
   Genes: WP_028773519.1

61. DIMP transport via diffusion (extracellular to periplasm)
   DIMP [extracellular space] <-> DIMP [periplasm]
   Genes: WP_028773519.1

62. Deoxyinosine transport via diffusion (extracellular to periplasm)
   Deoxyinosine [extracellular space] <-> Deoxyinosine [periplasm]
   Genes: WP_028773519.1

63. D-lactate transport via diffusion (extracellular to periplasm)
   D-Lactate [extracellular space] <-> D-Lactate [periplasm]
   Genes: WP_028773519.1

64. Dimethyl sulfoxide transport via diffusion (extracellular to periplasm)
   Dimethyl sulfoxide [extracellular space] <-> Dimethyl sulfoxide [periplasm]
   Genes: WP_028773519.1

65. Dimethyl sulfide transport via diffusion (extracellular to periplasm)
   Dimethyl sulfide [extracellular space] <-> Dimethyl sulfide [periplasm]
   Genes: WP_028773519.1

66. Doxorubicin transport via diffusion (extracellular to periplasm)
   Doxorubicin [extracellular space] <-> Doxorubicin [periplasm]
   Genes: WP_028773519.1

67. Deoxyribose transport via diffusion extracellular to periplasm
   Deoxyribose [extracellular space] <-> Deoxyribose [periplasm]
   Genes: WP_028771811.1 or WP_028773519.1

68. DTMP transport via diffusion (extracellular to periplasm)
   DTMP [extracellular space] <-> DTMP [periplasm]
   Genes: WP_028773519.1

69. DUMP transport via diffusion (extracellular to periplasm)
   DUMP [extracellular space] <-> DUMP [periplasm]
   Genes: WP_028773519.1

70. Ethanol transport via diffusion (extracellular to periplasm)
   Ethanol [extracellular space] <-> Ethanol [periplasm]
   Genes: WP_028772629.1 or WP_028773519.1 or WP_028774933.1

71. Formaldehyde transport via diffusion (extracellular to periplasm)
   Formaldehyde [extracellular space] <-> Formaldehyde [periplasm]
   Genes: WP_028773519.1

72. Iron (II) transport via diffusion (extracellular to periplasm)
   Fe2+ [extracellular space] <-> Fe2+ [periplasm]
   Genes: WP_028772629.1 or WP_028773519.1 or WP_028774933.1

73. Iron (III) transport via diffusion (extracellular to periplasm)
   Fe3+ [extracellular space] <-> Fe3+ [periplasm]
   Genes: WP_028772629.1 or WP_028773519.1 or WP_028774933.1

74. Formamide transport via diffusion extracellular to periplasm
   Formamide [extracellular space] <-> Formamide [periplasm]
   Genes: WP_028771811.1 or WP_028773519.1

75. Formate transport via diffusion (extracellular to periplasm)
   Formate [extracellular space] <-> Formate [periplasm]
   Genes: WP_028772629.1 or WP_028773519.1 or WP_028774933.1

76. D-fructose transport via diffusion (extracellular to periplasm)
   D-Fructose [extracellular space] <-> D-Fructose [periplasm]
   Genes: WP_028773519.1

77. L-fucose transport via diffusion (extracellular to periplasm)
   L-Fucose [extracellular space] <-> L-Fucose [periplasm]
   Genes: WP_028773519.1

78. Fumarate transport via diffusion (extracellular to periplasm)
   Fumarate [extracellular space] <-> Fumarate [periplasm]
   Genes: WP_028773519.1

79. Fusidic acid transport via diffusion (extracellular to periplasm)
   Fusidic acid [extracellular space] <-> Fusidic acid [periplasm]
   Genes: WP_028773519.1

80. D-glucose 1-phosphate transport via diffusion
   D-Glucose 1-phosphate [extracellular space] <-> D-Glucose 1-phosphate [periplasm]
   Genes: WP_028773519.1

81. Glycero-3-phosphocholine transport via diffusion (extracellular to periplasm)
   Sn-Glycero-3-phosphocholine [extracellular space] <-> Sn-Glycero-3-phosphocholine [periplasm]
   Genes: WP_028773519.1

82. Glycero-3-phosphoethanolamine transport via diffusion (extracellular to periplasm)
   Sn-Glycero-3-phosphoethanolamine [extracellular space] <-> Sn-Glycero-3-phosphoethanolamine [periplasm]
   Genes: WP_028773519.1

83. Glycerophoglycerol transport via diffusion (extracellular to periplasm)
   Glycerophosphoglycerol [extracellular space] <-> Glycerophosphoglycerol [periplasm]
   Genes: WP_028773519.1

84. Glycero-3-phospho-1-inositol transport via diffusion (extracellular to periplasm)
   Sn-Glycero-3-phospho-1-inositol [extracellular space] <-> Sn-Glycero-3-phospho-1-inositol [periplasm]
   Genes: WP_028773519.1

85. Glycerophosphserine transport via diffusion (extracellular to periplasm)
   Glycerophosphoserine [extracellular space] <-> Glycerophosphoserine [periplasm]
   Genes: WP_028773519.1

86. D-galactose 1-phosphate transport via diffusion (extracellular to periplasm)
   Alpha-D-Galactose 1-phosphate [extracellular space] <-> Alpha-D-Galactose 1-phosphate [periplasm]
   Genes: WP_028773519.1

87. Beta D-galactose transport via diffusion (extracellular to periplasm)
   Beta D-Galactose [extracellular space] <-> Beta D-Galactose [periplasm]
   Genes: WP_028773519.1

88. D-galactose transport via diffusion (extracellular to periplasm)
   D-Galactose [extracellular space] <-> D-Galactose [periplasm]
   Genes: WP_028773519.1

89. D-galacturonate transport via diffusion (extracellular to periplasm)
   D-Galacturonate [extracellular space] <-> D-Galacturonate [periplasm]
   Genes: WP_028772629.1 or WP_028773519.1 or WP_028774933.1

90. D-gluconate transport via diffusion (extracellular to periplasm)
   D-Gluconate [extracellular space] <-> D-Gluconate [periplasm]
   Genes: WP_028773519.1

91. Glucose transport via diffusion (extracellular to periplasm)
   D-Glucose [extracellular space] <-> D-Glucose [periplasm]
   Genes: WP_028773519.1

92. D-glucuronate 1-phosphate transport via diffusion (extracellular to periplasm)
   D-Glucuronate 1-phosphate [extracellular space] <-> D-Glucuronate 1-phosphate [periplasm]
   Genes: WP_028773519.1

93. D-glucuronat transport via diffusion (extracellular to periplasm)
   D-Glucuronate [extracellular space] <-> D-Glucuronate [periplasm]
   Genes: WP_028772629.1 or WP_028773519.1 or WP_028774933.1

94. L-glutamine transport via diffusion (extracellular to periplasm)
   L-Glutamine [extracellular space] <-> L-Glutamine [periplasm]
   Genes: WP_028773519.1

95. L-glutamate transport via diffusion (extracellular to periplasm)
   L-Glutamate [extracellular space] <-> L-Glutamate [periplasm]
   Genes: WP_028773519.1

96. Glycine betaine transport via diffusion (extracellular to periplasm)
   Glycine betaine [extracellular space] <-> Glycine betaine [periplasm]
   Genes: WP_028773519.1

97. Glycerol-2-phosphate transport via diffusion (extracellular to periplasm)
   Glycerol 2-phosphate [extracellular space] <-> Glycerol 2-phosphate [periplasm]
   Genes: WP_028773519.1

98. Glycerol-3-phosphate transport via diffusion (extracellular to periplasm)
   Glycerol 3-phosphate [extracellular space] <-> Glycerol 3-phosphate [periplasm]
   Genes: WP_028773519.1

99. Glycolate transport via diffusion (extracellular to periplasm)
   Glycolate [extracellular space] <-> Glycolate [periplasm]
   Genes: WP_028773519.1

100. Glycerol transport via diffusion (extracellular to periplasm)
   Glycerol [extracellular space] <-> Glycerol [periplasm]
   Genes: WP_028772629.1 or WP_028773519.1 or WP_028774933.1

101. Glycine transport via diffusion (extracellular to periplasm)
   Glycine [extracellular space] <-> Glycine [periplasm]
   Genes: WP_028773519.1

102. GMP transport via diffusion (extracellular to periplasm)
   GMP [extracellular space] <-> GMP [periplasm]
   Genes: WP_028773519.1

103. Guanosine transport via diffusion (extracellular to periplasm)
   Guanosine [extracellular space] <-> Guanosine [periplasm]
   Genes: WP_028773519.1

104. Glutathione transport via diffusion (extracellular to periplasm)
   Reduced glutathione [extracellular space] <-> Reduced glutathione [periplasm]
   Genes: WP_028773519.1

105. Hydrogen peroxide transport via diffusion (external)
   Hydrogen peroxide [extracellular space] <-> Hydrogen peroxide [periplasm]
   Genes: WP_028773519.1

106. H2O transport via diffusion (extracellular to periplasm)
   H2O [extracellular space] <-> H2O [periplasm]
   Genes: WP_028772629.1 or WP_028773519.1 or WP_028774007.1 or WP_028774933.1 or WP_051484565.1 (can also be spontaneous)

107. H2s transport via diffusion (extracellular to periplasm)
   Hydrogen sulfide [extracellular space] <-> Hydrogen sulfide [periplasm]
   Genes: WP_028773519.1

108. Hydrogen transport via diffusion (extracellular to periplasm)
   H2 [extracellular space] <-> H2 [periplasm]
   Genes: WP_028772629.1 or WP_028773519.1 or WP_028774933.1

109. Mercury (Hg+2) transport via diffusion (extracellular to periplasm)
   Hg2+ [extracellular space] <-> Hg2+ [periplasm]
   Genes: WP_028773519.1

110. L-histidine transport via diffusion (extracellular to periplasm)
   L-Histidine [extracellular space] <-> L-Histidine [periplasm]
   Genes: WP_028773519.1

111. L-homoserine transport via diffusion (extracellular to periplasm)
   L-Homoserine [extracellular space] <-> L-Homoserine [periplasm]
   Genes: WP_028773519.1

112. Proton transport via diffusion (extracellular to periplasm)
   H+ [extracellular space] <-> H+ [periplasm]
   Genes: WP_028772629.1 or WP_028773519.1 or WP_028774933.1

113. Hexanoate transport via diffusion (extracellular to periplasm)
   Hexanoate (n-C6:0) [extracellular space] <-> Hexanoate (n-C6:0) [periplasm]
   Genes: WP_028773519.1

114. Hypoxanthine transport via diffusion (extracellular to periplasm)
   Hypoxanthine [extracellular space] <-> Hypoxanthine [periplasm]
   Genes: WP_028772629.1 or WP_028773519.1 or WP_028774933.1

115. Citrate transport via diffusion extracellular to periplasm
   Isocitrate [extracellular space] <-> Isocitrate [periplasm]
   Genes: WP_028771811.1 or WP_028773519.1

116. L-isoleucine transport via diffusion (extracellular to periplasm)
   L-Isoleucine [extracellular space] <-> L-Isoleucine [periplasm]
   Genes: WP_028772629.1 or WP_028773519.1 or WP_028774933.1

117. IMP transport via diffusion (extracellular to periplasm)
   IMP [extracellular space] <-> IMP [periplasm]
   Genes: WP_028773519.1

118. Indole transport via diffusion (extracellular to periplasm)
   Indole [extracellular space] <-> Indole [periplasm]
   Genes: WP_028773519.1

119. Inositol transport via diffusion (extracellular to periplasm)
   Myo-Inositol [extracellular space] <-> Myo-Inositol [periplasm]
   Genes: WP_028773519.1

120. Potassium transport via diffusion (extracellular to periplasm)
   Potassium [extracellular space] <-> Potassium [periplasm]
   Genes: WP_028772629.1 or WP_028773519.1 or WP_028774933.1

121. L-alanyl-D-glutamate transport via diffusion (extracellular to periplasm)
   L-alanine-D-glutamate [extracellular space] <-> L-alanine-D-glutamate [periplasm]
   Genes: WP_028773519.1

122. L-alanyl-L-glutamate transport via diffusion (extracellular to periplasm)
   L-alanine-L-glutamate [extracellular space] <-> L-alanine-L-glutamate [periplasm]
   Genes: WP_028773519.1

123. Lactose transport via diffusion (extracellular to periplasm)
   Lactose [extracellular space] <-> Lactose [periplasm]
   Genes: WP_028773519.1

124. L-leucine transport via diffusion (extracellular to periplasm)
   L-Leucine [extracellular space] <-> L-Leucine [periplasm]
   Genes: WP_028772629.1 or WP_028773519.1 or WP_028774933.1

125. L-lysine transport via diffusion (extracellular to periplasm)
   L-Lysine [extracellular space] <-> L-Lysine [periplasm]
   Genes: WP_028772629.1 or WP_028773519.1 or WP_028774933.1

126. Malate transport via diffusion (extracellular to periplasm)
   L-Malate [extracellular space] <-> L-Malate [periplasm]
   Genes: WP_028773519.1

127. Melibiose transport via diffusion (extracellular to periplasm)
   Melibiose [extracellular space] <-> Melibiose [periplasm]
   Genes: WP_028773519.1

128. Methanol transport via diffusion (extracellular to periplasm)
   Methanol [extracellular space] <-> Methanol [periplasm]
   Genes: WP_028772629.1 or WP_028773519.1 or WP_028774933.1

129. Magnesium (Mg+2) transport via diffusion (extracellular to periplasm)
   Magnesium [extracellular space] <-> Magnesium [periplasm]
   Genes: WP_028772629.1 or WP_028773519.1 or WP_028774933.1

130. Minocycline transport via diffusion (extracellular to periplasm)
   Minocycline [extracellular space] <-> Minocycline [periplasm]
   Genes: WP_028773519.1

131. Manganese (Mn+2) transport via diffusion (extracellular to periplasm)
   Mn2+ [extracellular space] <-> Mn2+ [periplasm]
   Genes: WP_028772629.1 or WP_028773519.1 or WP_028774933.1

132. Nitrious oxide transport via diffusion (extracellular to periplasm)
   Nitrous oxide [extracellular space] <-> Nitrous oxide [periplasm]
   Genes: WP_028773519.1

133. Nicotinic acid transport via diffusion (extracellular to periplasm)
   Nicotinate [extracellular space] <-> Nicotinate [periplasm]
   Genes: WP_028773519.1

134. Sodium transport via diffusion (extracellular to periplasm)
   Sodium [extracellular space] <-> Sodium [periplasm]
   Genes: WP_028772629.1 or WP_028773519.1 or WP_028774933.1

135. Ammonia transport via diffusion (extracellular to periplasm)
   Ammonium [extracellular space] <-> Ammonium [periplasm]
   Genes: WP_028772629.1 or WP_028773519.1 or WP_028774933.1 (can also be spontaneous)

136. Nickel transport via diffusion (extracellular to periplasm)
   Nickel [extracellular space] <-> Nickel [periplasm]
   Genes: WP_028772629.1 or WP_028773519.1 or WP_028774933.1

137. NMN transport via diffusion (extracellular to periplasm)
   NMN [extracellular space] <-> NMN [periplasm]
   Genes: WP_028773519.1

138. Nitrite transport via diffusion (extracellular to periplasm)
   Nitrite [extracellular space] <-> Nitrite [periplasm]
   Genes: WP_028772629.1 or WP_028773519.1 or WP_028774933.1

139. Nitrate transport via diffusion (extracellular to periplasm)
   Nitrate [extracellular space] <-> Nitrate [periplasm]
   Genes: WP_028772629.1 or WP_028773519.1 or WP_028774933.1

140. Nitric oxide transport via diffusion (extracellular to periplasm)
   Nitric oxide [extracellular space] <-> Nitric oxide [periplasm]
   Genes: WP_028773519.1

141. Oxygen transport via diffusion (extracellular to periplasm)
   O2 [extracellular space] <-> O2 [periplasm]
   Genes: WP_028773519.1

142. Oxaloacetate transport via diffusion extracellular to periplasm, EC 5.3.2.2
   Oxaloacetate [extracellular space] <-> Oxaloacetate [periplasm]
   Genes: WP_028771811.1 or WP_028773519.1

143. Octanoate transport via diffusion (extracellular to periplasm)
   Octanoate (n-C8:0) [extracellular space] <-> Octanoate (n-C8:0) [periplasm]
   Genes: WP_028773519.1

144. Ornithine transport via diffusion (extracellular to periplasm)
   Ornithine [extracellular space] <-> Ornithine [periplasm]
   Genes: WP_028773519.1

145. Phenethylacetaldehyde transport via diffusion (extracellular to periplasm)
   Phenylacetaldehyde [extracellular space] <-> Phenylacetaldehyde [periplasm]
   Genes: WP_028773519.1

146. Phosphate transport via diffusion (extracellular to periplasm)
   Phosphate [extracellular space] <-> Phosphate [periplasm]
   Genes: WP_028772629.1 or WP_028773519.1 or WP_028774933.1

147. Pantothenate transport via diffusion (extracellular to periplasm)
   (R)-Pantothenate [extracellular space] <-> (R)-Pantothenate [periplasm]
   Genes: WP_028773519.1

148. Propionate transport via diffusion
   Propionate (n-C3:0) [extracellular space] <-> Propionate (n-C3:0) [periplasm]
   Genes: WP_028772629.1 or WP_028773519.1 or WP_028774933.1

149. 3-phenylpropionate transport via diffusion (extracellular to periplasm)
   Phenylpropanoate [extracellular space] <-> Phenylpropanoate [periplasm]
   Genes: WP_028773519.1

150. L-Prolinylglycine transport via diffusion (extracellular to periplasm)
   L-Prolinylglycine [extracellular space] <-> L-Prolinylglycine [periplasm]
   Genes: WP_028773519.1

151. L-proline transport via diffusion (extracellular to periplasm)
   L-Proline [extracellular space] <-> L-Proline [periplasm]
   Genes: WP_028773519.1

152. Putrescine transport via diffusion (extracellular to periplasm)
   Putrescine [extracellular space] <-> Putrescine [periplasm]
   Genes: WP_028773519.1

153. Pyruvate transport via diffusion (extracellular to periplasm)
   Pyruvate [extracellular space] <-> Pyruvate [periplasm]
   Genes: WP_028772629.1 or WP_028773519.1 or WP_028774933.1

154. Quinate transport via diffusion (extracellular to periplasm)
   Quinate [extracellular space] <-> Quinate [periplasm]
   Genes: WP_028773519.1

155. Raffinose transport transport via diffusion extracellular to periplasm
   Raffinose [extracellular space] <-> Raffinose [periplasm]
   Genes: WP_028771811.1 or WP_028773519.1

156. Ribose transport via diffusion (extracellular to periplasm)
   D-Ribose [extracellular space] <-> D-Ribose [periplasm]
   Genes: WP_028773519.1

157. L-serine transport via diffusion (extracellular to periplasm)
   L-Serine [extracellular space] <-> L-Serine [periplasm]
   Genes: WP_028773519.1

158. Sulfite transport via diffusion (extracellular to periplasm)
   Sulfite [extracellular space] <-> Sulfite [periplasm]
   Genes: WP_028772629.1 or WP_028773519.1 or WP_028774933.1

159. Sulfate transport via diffusion (extracellular to periplasm)
   Sulfate [extracellular space] <-> Sulfate [periplasm]
   Genes: WP_028772629.1 or WP_028773519.1 or WP_028774933.1

160. Spermidine transport via diffusion (extracellular to periplasm)
   Spermidine [extracellular space] <-> Spermidine [periplasm]
   Genes: WP_028773519.1

161. Succinate transport via diffusion (extracellular to periplasm)
   Succinate [extracellular space] <-> Succinate [periplasm]
   Genes: WP_028773519.1

162. Sucrose transport transport via diffusion (extracellular to periplasm)
   Sucrose [extracellular space] <-> Sucrose [periplasm]
   Genes: WP_028773519.1

163. Sucrose transport via permease
   Sucrose [periplasm] -> Sucrose [cytosol]

164. D-tartrate transport via diffusion (extracellular to periplasm)
   D-tartrate [extracellular space] <-> D-tartrate [periplasm]
   Genes: WP_028773519.1

165. Taurine transport via diffusion (extracellular to periplasm)
   Taurine [extracellular space] <-> Taurine [periplasm]
   Genes: WP_028772629.1 or WP_028773519.1 or WP_028774933.1

166. Thiocyanate transport via diffusion (extracellular to periplasm)
   Thiocyanate [extracellular space] <-> Thiocyanate [periplasm]
   Genes: WP_028773519.1

167. Tetrathionate transport via diffusion extracellular to periplasm
   Tetrathionate [extracellular space] <-> Tetrathionate [periplasm]
   Genes: WP_028771811.1 or WP_028773519.1

168. Thymidine transport via diffusion (extracellular to periplasm)
   Thymidine [extracellular space] <-> Thymidine [periplasm]
   Genes: WP_028773519.1

169. L-threonine transport via diffusion (extracellular to periplasm)
   L-Threonine [extracellular space] <-> L-Threonine [periplasm]
   Genes: WP_028773519.1

170. Trimethylamine N-oxide transport via diffusion (extracellular to periplasm)
   Trimethylamine N-oxide [extracellular space] <-> Trimethylamine N-oxide [periplasm]
   Genes: WP_028773519.1

171. Trimethylamine transport via diffusion (extracellular to periplasm)
   Trimethylamine [extracellular space] <-> Trimethylamine [periplasm]
   Genes: WP_028773519.1

172. Trehalose transport via diffusion (extracellular to periplasm)
   Trehalose [extracellular space] <-> Trehalose [periplasm]
   Genes: WP_028773519.1

173. L-tryptophan transport via diffusion (extracellular to periplasm)
   L-Tryptophan [extracellular space] <-> L-Tryptophan [periplasm]
   Genes: WP_028773519.1

174. Thiosulfate transport via diffusion (extracellular to periplasm)
   Thiosulfate [extracellular space] <-> Thiosulfate [periplasm]
   Genes: WP_028772629.1 or WP_028773519.1 or WP_028774933.1

175. Tetracycline transport via diffusion (extracellular to periplasm)
   Tetracycline [extracellular space] <-> Tetracycline [periplasm]
   Genes: WP_028773519.1

176. Tyramine transport via diffusion (extracellular to periplasm)
   Tyramine [extracellular space] <-> Tyramine [periplasm]
   Genes: WP_028773519.1

177. L-tyrosine transport via diffusion (extracellular to periplasm)
   L-Tyrosine [extracellular space] <-> L-Tyrosine [periplasm]
   Genes: WP_028773519.1

178. UDP-N-acetyl-D-glucosamine transport via diffusion (extracellular to periplasm)
   UDP-N-acetyl-D-glucosamine [extracellular space] <-> UDP-N-acetyl-D-glucosamine [periplasm]
   Genes: WP_028773519.1

179. UDP-N-acetyl-D-galactosamine transport via diffusion (extracellular to periplasm)
   UDP-N-acetyl-D-galactosamine [extracellular space] <-> UDP-N-acetyl-D-galactosamine [periplasm]
   Genes: WP_028773519.1

180. UDPgalactose transport via diffusion (extracellular to periplasm)
   UDPgalactose [extracellular space] <-> UDPgalactose [periplasm]
   Genes: WP_028773519.1

181. UDP-D-glucuronate transport via diffusion (extracellular to periplasm)
   UDP-D-glucuronate [extracellular space] <-> UDP-D-glucuronate [periplasm]
   Genes: WP_028773519.1

182. UDPglucose transport via diffusion (extracellular to periplasm)
   UDPglucose [extracellular space] <-> UDPglucose [periplasm]
   Genes: WP_028773519.1

183. UMP transport via diffusion (extracellular to periplasm)
   UMP [extracellular space] <-> UMP [periplasm]
   Genes: WP_028773519.1

184. Urea transport via diffusion (extracellular to periplasm)
   Urea [extracellular space] <-> Urea [periplasm]
   Genes: WP_028773519.1

185. L-valine transport via diffusion (extracellular to periplasm)
   L-Valine [extracellular space] <-> L-Valine [periplasm]
   Genes: WP_028772629.1 or WP_028773519.1 or WP_028774933.1

186. Xanthine transport via diffusion (extracellular to periplasm)
   Xanthine [extracellular space] <-> Xanthine [periplasm]
   Genes: WP_028773519.1

187. XMP transport via diffusion (extracellular to periplasm)
   Xanthosine 5'-phosphate [extracellular space] <-> Xanthosine 5'-phosphate [periplasm]
   Genes: WP_028773519.1

188. Xanthosine transport via diffusion (extracellular to periplasm)
   Xanthosine [extracellular space] <-> Xanthosine [periplasm]
   Genes: WP_028773519.1

189. Zinc (Zn+2) transport via diffusion (extracellular to periplasm)
   Zinc [extracellular space] <-> Zinc [periplasm]
   Genes: WP_028772629.1 or WP_028773519.1 or WP_028774933.1

Genes: WP_028773519.1, WP_028771811.1, WP_028772629.1, WP_028774933.1, WP_028774007.1, WP_051484565.1

Subsystem: Transport, Outer Membrane Porin